Clade-specific metabolism > Brassicaceae > glucosinolate biosynthesis > methylthioalkylmalate isomerase heterodimer > small subunit
Solanum lycopersicum, MapMan bin assignment (MapMan store resource 539)

Identifier: 30.1.1.3.2
Parent bin: Clade-specific metabolism > Brassicaceae > glucosinolate biosynthesis > methylthioalkylmalate isomerase heterodimer

Genes assigned to this bin (1):
- LOC101250813 (3-isopropylmalate dehydratase small subunit 1)
